Fatty acid metabolism in Armadillidium nasatum

Class: Lipid metabolism. Proteins placed by automatic annotation (unreviewed entries).

Other members. Genes: Anas_06709 (A0A5N5SSN2), Anas_06710 (A0A5N5STG8)
